L-arabinose degradation via L-ribulose in Pseudobacter ginsenosidimutans

Class: Carbohydrate degradation. Proteins placed by automatic annotation (unreviewed entries).

Sub-pathway: D-xylulose 5-phosphate from L-arabinose (bacterial route)
Step 1 of 3: L-arabinose isomerase (EC 5.3.1.4). Genes: araA (EV199_5612, A0A4Q7MGA1)
  beta-L-arabinopyranose = L-ribulose [RHEA:14821]
